DNA damage response > DNA-protein crosslink (DPC) repair
Quercus lobata, MapMan bin assignment (PLAZA 5.0)

Identifier: 14.10
Parent bin: DNA damage response
Child terms with annotated genes: DNA damage response > DNA-protein crosslink (DPC) repair > tyrosyl-DNA phosphodiesterase (TDP1) (2); DNA damage response > DNA-protein crosslink (DPC) repair > protein component peptidase (WSS1a) (3)

DNA damage response > DNA-protein crosslink (DPC) repair > tyrosyl-DNA phosphodiesterase (TDP1) (2):
QL05p075148, QL93p0073_0722

DNA damage response > DNA-protein crosslink (DPC) repair > protein component peptidase (WSS1a) (3):
QL05p083734 LOC115954877 QL05p083582
